MapMan bin: Lipid metabolism > lipid degradation > glycerol metabolism
Species: Trochodendron aralioides
Database: MapMan bin assignment (PLAZA 5.0)
Identifier: 5.7.4
Parent bin: Lipid metabolism > lipid degradation
Child terms with annotated genes: Lipid metabolism > lipid degradation > glycerol metabolism > glycerol-3-phosphatase (1); Lipid metabolism > lipid degradation > glycerol metabolism > glycerol kinase (3); Lipid metabolism > lipid degradation > glycerol metabolism > NAD-dependent glycerol-3-phosphate dehydrogenase (2); Lipid metabolism > lipid degradation > glycerol metabolism > FAD-dependent glycerol-3-phosphate dehydrogenase (2)

Lipid metabolism > lipid degradation > glycerol metabolism > glycerol-3-phosphatase (1):
- TAR625G0405

Lipid metabolism > lipid degradation > glycerol metabolism > glycerol kinase (3):
TAR626G1759, TAR383G0666, TAR626G0098

Lipid metabolism > lipid degradation > glycerol metabolism > NAD-dependent glycerol-3-phosphate dehydrogenase (2):
TAR623G1751 TAR636G0723

Lipid metabolism > lipid degradation > glycerol metabolism > FAD-dependent glycerol-3-phosphate dehydrogenase (2):
TAR627G0142, TAR623G1746
